Organism: Oryza sativa aus subgroup

Inferred computationally, by protein orthology, from the curated rice pathway; names of forms and residue numbers follow that pathway's proteins.

Steps:

Step 1. 1-pyrroline-5-carboxylate dehydrogenase
Inputs: H2O + 1PYR-5COOH [mitochondrial matrix] + NAD+ [mitochondrial matrix]
Outputs: NADH [mitochondrial matrix] + L-Glu [mitochondrial matrix]
Catalysed by: Os02t0730000-02 [mitochondrial matrix], L-glutamate gamma-semialdehyde dehydrogenase (NAD+) activity (EC 1.2.1.88)
Where:
  1PYR-5COOH = (S)-1-pyrroline-5-carboxylate
  L-Glu = L-glutamate(1-)

Genes (1): Os02t0730000-02

Pathway: Proline degradation
Plant Reactome R-OKA-1119337; GO: L-proline catabolic process (GO:0006562)

Parent pathway: Amino acid catabolism